# Pentose phosphate pathway - Clostridium novyi
KEGG pathway cno00030
Organism: Clostridium novyi (Prokaryotes > Bacteria > Clostridia > Clostridium)
Derived from the reference map by orthology, which does not show that the pathway is active here.
Class: Metabolism > Carbohydrate metabolism

The pentose phosphate pathway is a process of glucose turnover that produces NADPH as reducing equivalents and pentoses as essential parts of nucleotides. There are two different phases in the pathway. One is irreversible oxidative phase in which glucose-6P is converted to ribulose-5P by oxidative decarboxylation, and NADPH is generated. The other is reversible non-oxidative phase in which phosphorylated sugars are interconverted to generate xylulose-5P, ribulose-5P, and ribose-5P. Phosphoribosyl pyrophosphate (PRPP) formed from ribose-5P is an activated compound used in the biosynthesis of histidine and purine/pyrimidine nucleotides. This pathway map also shows the Entner-Doudoroff pathway where 6-P-gluconate is dehydrated and then cleaved into pyruvate and glyceraldehyde-3P.

Pentose phosphate pathway, non-oxidative phase, fructose-6P => ribose-5P (module M00007, complete in this genome):
Step 1: D-Fructose 6-phosphate + D-Glyceraldehyde 3-phosphate <=> D-Erythrose 4-phosphate + D-Xylulose 5-phosphate (R01067, EC 2.2.1.1). Catalysed by transketolase: NT01CX_1267, NT01CX_1268.
Step 2: D-Erythrose 4-phosphate + D-Fructose 6-phosphate <=> Sedoheptulose 7-phosphate + D-Glyceraldehyde 3-phosphate. Sedoheptulose 7-phosphate + D-Glyceraldehyde 3-phosphate <=> D-Erythrose 4-phosphate + D-Fructose 6-phosphate (R08575, EC 2.2.1.2). Catalysed by transaldolase: NT01CX_0748.
Step 3: Sedoheptulose 7-phosphate + D-Glyceraldehyde 3-phosphate <=> D-Ribose 5-phosphate + D-Xylulose 5-phosphate (R01641, EC 2.2.1.1). Catalysed by transketolase: NT01CX_1267, NT01CX_1268.
Step 4: D-Xylulose 5-phosphate <=> D-Ribulose 5-phosphate. D-Ribulose 5-phosphate <=> D-Xylulose 5-phosphate (R01529, EC 5.1.3.1). Catalysed by ribulose-phosphate 3-epimerase: NT01CX_2237.
Step 5: D-Ribulose 5-phosphate <=> D-Ribose 5-phosphate. D-Ribose 5-phosphate <=> D-Ribulose 5-phosphate (R01056, EC 5.3.1.6). Catalysed by ribose 5-phosphate isomerase B: rpiB (NT01CX_0543).

Pentose phosphate pathway (Pentose phosphate cycle) (module M00004, partly present):
Step 1: beta-D-Glucose 6-phosphate => D-Glucono-1,5-lactone 6-phosphate. Reaction R02736 or R10907. No gene is listed for this step.
Step 2: D-Glucono-1,5-lactone 6-phosphate => 6-Phospho-D-gluconate. Reaction R02035. No gene is listed for this step.
Step 3: 6-Phospho-D-gluconate => D-Ribulose 5-phosphate. Reaction R01528 or R10221. No gene is listed for this step.
Step 4: D-Ribulose 5-phosphate <=> D-Xylulose 5-phosphate. Reaction R01529 (NT01CX_2237), as in step 4 of module M00007.
Step 5: From the product of step 3: D-Ribulose 5-phosphate <=> D-Ribose 5-phosphate. Reaction R01056 (rpiB), as in step 5 of module M00007.
Step 6: D-Ribose 5-phosphate + D-Xylulose 5-phosphate <=> Sedoheptulose 7-phosphate + D-Glyceraldehyde 3-phosphate. Reaction R01641 (NT01CX_1267, NT01CX_1268), as in step 3 of module M00007.
Step 7: Sedoheptulose 7-phosphate + D-Glyceraldehyde 3-phosphate <=> D-Erythrose 4-phosphate + D-Fructose 6-phosphate. Reaction R08575 (NT01CX_0748), as in step 2 of module M00007.
Step 8: D-Erythrose 4-phosphate + D-Xylulose 5-phosphate <=> D-Fructose 6-phosphate + D-Glyceraldehyde 3-phosphate. Reaction R01067 (NT01CX_1267, NT01CX_1268), as in step 1 of module M00007.
Step 9: D-Fructose 6-phosphate <=> alpha-D-Glucose 6-phosphate. alpha-D-Glucose 6-phosphate <=> D-Fructose 6-phosphate (R13199, EC 5.3.1.9). Catalysed by glucose-6-phosphate isomerase: NT01CX_0441.
Step 10: alpha-D-Glucose 6-phosphate <=> beta-D-Glucose 6-phosphate (R02739, EC 5.3.1.9). Catalysed by glucose-6-phosphate isomerase: NT01CX_0441.

Formaldehyde assimilation, ribulose monophosphate pathway (module M00345, partly present):
Step 1: D-Ribulose 5-phosphate + Formaldehyde <=> D-arabino-Hex-3-ulose 6-phosphate. Reaction R05338. No gene is listed for this step.
Step 2: D-arabino-Hex-3-ulose 6-phosphate <=> D-Fructose 6-phosphate. Reaction R05339. No gene is listed for this step.
Step 3: D-Fructose 6-phosphate => D-Fructose 1,6-bisphosphate. ATP + D-Fructose 6-phosphate <=> ADP + D-Fructose 1,6-bisphosphate (R00756, EC 2.7.1.11). Catalysed by 6-phosphofructokinase 1: NT01CX_1297.
Step 4: D-Fructose 1,6-bisphosphate <=> D-Glyceraldehyde 3-phosphate. D-Fructose 1,6-bisphosphate <=> Glycerone phosphate + D-Glyceraldehyde 3-phosphate (R01068, EC 4.1.2.13). Catalysed by fructose-bisphosphate aldolase, class II: NT01CX_1380.

Further reactions:
- 2-Dehydro-3-deoxy-6-phospho-D-gluconate <=> D-Glyceraldehyde 3-phosphate + Pyruvate (R05605, EC 4.1.2.14). Catalysed by 2-dehydro-3-deoxyphosphogluconate aldolase / (4S)-4-hydroxy-2-oxoglutarate aldolase: NT01CX_1477.
- D-Ribose 5-phosphate <=> 5-Phospho-alpha-D-ribose 1-diphosphate. ATP + D-Ribose 5-phosphate <=> AMP + 5-Phospho-alpha-D-ribose 1-diphosphate (R01049, EC 2.7.6.1). Catalysed by ribose-phosphate pyrophosphokinase: NT01CX_1015.
- 2-Dehydro-3-deoxy-D-gluconate => 2-Dehydro-3-deoxy-6-phospho-D-gluconate. ATP + 2-Dehydro-3-deoxy-D-gluconate <=> ADP + 2-Dehydro-3-deoxy-6-phospho-D-gluconate (R01541, EC 2.7.1.45). Catalysed by 2-dehydro-3-deoxygluconokinase: NT01CX_1478.
- D-Fructose 1,6-bisphosphate => D-Fructose 6-phosphate. D-Fructose 1,6-bisphosphate + H2O <=> D-Fructose 6-phosphate + Orthophosphate (R00762, EC 3.1.3.11). Catalysed by fructose-1,6-bisphosphatase II: glpX (NT01CX_1655); fructose-1,6-bisphosphatase III: NT01CX_1512.
- alpha-D-Glucose 6-phosphate <=> beta-D-Fructose 6-phosphate (R02740, EC 5.3.1.9). Catalysed by glucose-6-phosphate isomerase: NT01CX_0441.
- D-Ribose <=> D-Ribose 5-phosphate. ATP + D-Ribose <=> ADP + D-Ribose 5-phosphate (R01051, EC 2.7.1.15). Catalysed by ribokinase: rbsK (NT01CX_0166).
- alpha-D-Ribose 1-phosphate <=> D-Ribose 5-phosphate (R01057, EC 5.4.2.2, 5.4.2.7). Catalysed by phosphoglucomutase: NT01CX_1776, NT01CX_1230; phosphopentomutase: deoB (NT01CX_1497).
- 2-Deoxy-D-ribose 1-phosphate <=> 2-Deoxy-D-ribose 5-phosphate (R02749, EC 5.4.2.7). Catalysed by phosphopentomutase: deoB.
- 2-Deoxy-D-ribose 5-phosphate <=> D-Glyceraldehyde 3-phosphate. 2-Deoxy-D-ribose 5-phosphate <=> D-Glyceraldehyde 3-phosphate + Acetaldehyde (R01066, EC 4.1.2.4). Catalysed by deoxyribose-phosphate aldolase: deoC (NT01CX_1496).
- Deoxyribose <=> 2-Deoxy-D-ribose 5-phosphate. 2-Deoxy-D-ribose 5-phosphate + ADP <=> Deoxyribose + ATP (R02750, EC 2.7.1.15). Catalysed by ribokinase: rbsK.

Modules complete in this genome:
- PRPP biosynthesis, ribose-5P => PRPP (M00005)
- Pentose phosphate pathway, non-oxidative phase, fructose-6P => ribose-5P (M00007)
